Organism: Acidovorax soli. Proteins placed by automatic annotation (unreviewed entries).

Sub-pathway: (S)-malate from isocitrate
Step 2 of 2: malate synthase (EC 2.3.3.9). Genes: glcB (SAMN05421875_1224, A0A1H4D0R3), glcB (HNP48_003920, A0A7X0UAD4)
  glyoxylate + acetyl-CoA + H2O = (S)-malate + CoA + H(+) [RHEA:18181]

Pathway: glyoxylate cycle (carbohydrate metabolism) in Acidovorax soli.
